Pathway: Mycolic acid biosynthesis - Sporomusa ovata
KEGG pathway sova00074
Organism: Sporomusa ovata (Prokaryotes > Bacteria > other Bacillota > Sporomusa)
Genes are placed on KEGG's reference pathway by orthology. The organism may not use every step.
Only part of this genome's gene assignments is listed here.
Class: Metabolism > Lipid metabolism

## Reactions
- Malonyl-CoA + Acyl-carrier protein => Malonyl-[acyl-carrier protein]. Malonyl-CoA + Acyl-carrier protein <=> CoA + Malonyl-[acyl-carrier protein] (R01626, EC 2.3.1.39). Catalysed by [acyl-carrier-protein] S-malonyltransferase: fabD (SOV_17670).
- Apo-[acyl-carrier protein] => Acyl-carrier protein. CoA + Apo-[acyl-carrier protein] <=> Adenosine 3',5'-bisphosphate + Acyl-carrier protein (R01625, EC 2.7.8.7). Catalysed by holo-[acyl-carrier protein] synthase: acpS (SOV_09940).
